# Vesicle trafficking > post-Golgi trafficking > clathrin coated vesicle (CCV) machinery > TPLATE cargo co-adaptor complex > component TML

Organism: Vanilla planifolia
Source: MapMan bin assignment (PLAZA 5.0)

Genes assigned to this bin (1):
- HPP92_000781

Identifier: 22.3.1.7.2
Parent bin: Vesicle trafficking > post-Golgi trafficking > clathrin coated vesicle (CCV) machinery > TPLATE cargo co-adaptor complex
